Molybdopterin biosynthesis in Escherichia coli CFT073

Class: Cofactor biosynthesis. Proteins placed by automatic annotation (unreviewed entries).

Member: molybdopterin synthase (EC 2.8.1.12). Genes: moaE (c0867, A0A0H2V5E8)
  2 [molybdopterin-synthase sulfur-carrier protein]-C-terminal-Gly-aminoethanethioate + cyclic pyranopterin phosphate + H2O = molybdopterin + 2 [molybdopterin-synthase sulfur-carrier protein]-C-terminal Gly-Gly + 2 H(+) [RHEA:26333]
Member: molybdopterin adenylyltransferase (EC 2.7.7.75). Genes: mog (c0013, A0A0H2V3W0)
  molybdopterin + ATP + H(+) = adenylyl-molybdopterin + diphosphate [RHEA:31331]
Member: molybdopterin molybdotransferase (EC 2.10.1.1). Genes: moeA (c0912, A0A0H2V5H3)
  adenylyl-molybdopterin + molybdate = Mo-molybdopterin + AMP + H(+) [RHEA:35047]
Other members. Genes: moaB (c0863, A0A0H2V5E3), moaD (c0866, A0A0H2V7H9)
